# DNA damage response > nucleotide excision repair (NER) > multi-functional TFIIh complex > core module > subunit SSL2/XPB

Organism: Elaeis guineensis
Source: MapMan bin assignment (PLAZA 5.0)

Genes assigned to this bin (1):
- p5.00_sc00122_p0034

Identifier: 14.6.3.2.3
Parent bin: DNA damage response > nucleotide excision repair (NER) > multi-functional TFIIh complex > core module
